FoF1-type ATP synthase in Euzebyella marina RN62

Genome GCF_003687485.1 (Bacteroidota); 8 of 12 orthologous groups present.

- AtpA, FoF1-type ATP synthase, alpha subunit (COG0056; EC 7.1.2.2): D1013_RS01340 (WP_121850551.1, 526 aa)
  ATP + H2O + 4 H(+)(in) = ADP + phosphate + 5 H(+)(out)
- AtpD, FoF1-type ATP synthase, beta subunit (COG0055; EC 7.1.2.2): D1013_RS19855 (WP_121850479.1, 502 aa)
  ATP + H2O + 4 H(+)(in) = ADP + phosphate + 5 H(+)(out)
- AtpG, FoF1-type ATP synthase, gamma subunit (COG0224; EC 7.1.2.2): D1013_RS01345 (WP_121847171.1, 286 aa)
  ATP + H2O + 4 H(+)(in) = ADP + phosphate + 5 H(+)(out)
- AtpH, FoF1-type ATP synthase, delta subunit (COG0712; EC 7.1.2.2): D1013_RS01335 (WP_121847170.1, 179 aa)
  ATP + H2O + 4 H(+)(in) = ADP + phosphate + 5 H(+)(out)
- AtpC, FoF1-type ATP synthase, epsilon subunit (COG0355; EC 7.1.2.2): D1013_RS19850 (WP_121850478.1, 92 aa)
  ATP + H2O + 4 H(+)(in) = ADP + phosphate + 5 H(+)(out)
- AtpB, FoF1-type ATP synthase, membrane subunit a (COG0356; EC 7.1.2.2): D1013_RS01320 (WP_121847168.1, 394 aa)
  ATP + H2O + 4 H(+)(in) = ADP + phosphate + 5 H(+)(out)
- AtpF, FoF1-type ATP synthase, membrane subunit b or b' (COG0711; EC 7.1.2.2): D1013_RS01330 (WP_121847169.1, 166 aa)
  ATP + H2O + 4 H(+)(in) = ADP + phosphate + 5 H(+)(out)
- AtpE, FoF1-type ATP synthase, membrane subunit c/Archaeal/vacuolar-type H+-ATPase, subunit K (COG0636; EC 7.1.2.2): D1013_RS01325 (WP_013993139.1, 62 aa)
  ATP + H2O + 4 H(+)(in) = ADP + phosphate + 5 H(+)(out)
Not found in this genome: AtpI (COG3312), AtpZ (COG5336), Atp1 (COG5756), AtpR (COG5757)
